Cell wall organisation > pectin > homogalacturonan > biosynthesis > methyltransferase (QUA)
Lonicera japonica, MapMan bin assignment (PLAZA 5.0)

Identifier: 21.3.1.1.2
Parent bin: Cell wall organisation > pectin > homogalacturonan > biosynthesis

Genes assigned to this bin (1):
- Lj7A518T105
